Protein homeostasis > autophagy > phagophore expansion
Actinidia chinensis, MapMan bin assignment (PLAZA 5.0)

Identifier: 19.3.3
Parent bin: Protein homeostasis > autophagy
Child terms with annotated genes: Protein homeostasis > autophagy > phagophore expansion > ATG8-binding cargo receptor activities (15); Protein homeostasis > autophagy > phagophore expansion > ATG12-ATG5-ATG16 conjugation system (6); Protein homeostasis > autophagy > phagophore expansion > ATG8-phosphatidylethanolamine conjugation system (18); Protein homeostasis > autophagy > phagophore expansion > membrane shuttling (19)

Protein homeostasis > autophagy > phagophore expansion > ATG8-binding cargo receptor activities (15):
- Actinidia02037
- Actinidia02837
- Actinidia08033
- Actinidia08960
- Actinidia10041
- Actinidia10974
- Actinidia11133
- Actinidia12423
- Actinidia14527
- Actinidia16803
- Actinidia18792
- Actinidia20895
- Actinidia24597
- Actinidia35220
- Actinidia37468

Protein homeostasis > autophagy > phagophore expansion > ATG12-ATG5-ATG16 conjugation system (6):
- Actinidia36765
- Actinidia17164
- Actinidia11916
- Actinidia40417
- Actinidia23803
- Actinidia26028

Protein homeostasis > autophagy > phagophore expansion > ATG8-phosphatidylethanolamine conjugation system (18):
- Actinidia29462
- Actinidia18727
- Actinidia12188
- Actinidia02119
- Actinidia35352
- Actinidia05200
- Actinidia11854
- Actinidia05090
- Actinidia01047
- Actinidia29461
- Actinidia21355
- Actinidia24796
- Actinidia36638
- Actinidia05511
- Actinidia13591
- Actinidia24986
- Actinidia06391
- Actinidia26910

Protein homeostasis > autophagy > phagophore expansion > membrane shuttling (19):
- Actinidia31643
- Actinidia36704
- Actinidia00446
- Actinidia27752
- Actinidia13631
- Actinidia07777
- Actinidia12891
- Actinidia09154
- Actinidia24864
- Actinidia30897
- Actinidia05734
- Actinidia12956
- Actinidia25060
- Actinidia35314
- Actinidia00447
- Actinidia01016
- Actinidia28407
- Actinidia38627
- Actinidia29724
